Organism: Allorhizobium borbori. Proteins placed by automatic annotation (unreviewed entries).

Sub-pathway: UDP from UMP (UMPK route)
Step 1 of 1: UMP kinase (EC 2.7.4.22). Genes: pyrH (GGQ66_000834, A0A7W6JZB4)
  UMP + ATP = UDP + ADP [RHEA:24400]

Sub-pathway: CTP from UDP
Step 2 of 2: CTP synthase (glutamine hydrolyzing) (EC 6.3.4.2). Genes: pyrG (GGQ66_000981, A0A7W6JZL4)
  UTP + L-glutamine + ATP + H2O = CTP + L-glutamate + ADP + phosphate + 2 H(+) [RHEA:26426]
  UTP + NH4(+) + ATP = CTP + ADP + phosphate + 2 H(+) [RHEA:16597]
  L-glutamine + H2O = L-glutamate + NH4(+) [RHEA:15889]

Pathway: CTP biosynthesis via de novo pathway (pyrimidine metabolism) in Allorhizobium borbori.
